Organism: Streptomyces glebosus. Proteins placed by automatic annotation (unreviewed entries).

Sub-pathway: L-ectoine from L-aspartate 4-semialdehyde
Step 1 of 3: diaminobutyrate--2-oxoglutarate transaminase (EC 2.6.1.76). Genes: ectB (Sgleb_57680, A0A640T5B6)
  L-2,4-diaminobutanoate + 2-oxoglutarate = L-aspartate 4-semialdehyde + L-glutamate [RHEA:11160]
Step 2 of 3: diaminobutyrate acetyltransferase (EC 2.3.1.178). Genes: ectA (Sgleb_57690, A0A640T3X2)
  L-2,4-diaminobutanoate + acetyl-CoA = (2S)-4-acetamido-2-aminobutanoate + CoA + H(+) [RHEA:16901]
Step 3 of 3: ectoine synthase (EC 4.2.1.108). Genes: ectC_2 (Sgleb_57670, A0A640T3H9), ectC_1 (Sgleb_49330, A0A640T3N7)
  (2S)-4-acetamido-2-aminobutanoate = L-ectoine + H2O [RHEA:17281]

Pathway: ectoine biosynthesis (amine and polyamine biosynthesis) in Streptomyces glebosus.
